Pathway: Efferocytosis - Aliivibrio salmonicida
KEGG pathway vsa04148
Organism: Aliivibrio salmonicida (Prokaryotes > Bacteria > other Gammaproteobacteria > Aliivibrio)
Derived from the reference map by orthology, which does not show that the pathway is active here.
Class: Cellular Processes > Transport and catabolism

Genes:
VSAL_I2662: ubiquinol-cytochrome c reductase iron-sulfur subunit (rieske iron-sulfur protein) [K00411; EC 7.1.1.8]
speF (VSAL_II1066): ornithine decarboxylase, inducible [K01581; EC 4.1.1.17]
